One subsystem of AGORA2 Ruthenibacterium lactatiformans 668, a genome-scale metabolic model of Ruthenibacterium lactatiformans 668, version 2.01: 9 reactions and 13 genes.

- ATP + 5-Phospho-alpha-D-ribose 1-diphosphate → Diphosphate + 1-(5-Phosphoribosyl)-ATP in the cytosol. ATP phosphoribosyltransferase (EC 2.4.2.17), encoded by ASJ35_RS04560 or (ASJ35_RS04565 and unknown gene).
- H2O + 1-(5-Phosphoribosyl)-ATP → H+ + Diphosphate + 1-(5-Phosphoribosyl)-AMP in the cytosol. phosphoribosyl-ATP pyrophosphatase (EC 3.6.1.31), encoded by ASJ35_RS04520 and ASJ35_RS04520.
- H2O + 1-(5-Phosphoribosyl)-AMP → 1-(5-Phosphoribosyl)-5-[(5-phosphoribosylamino)methylideneamino]imidazole-4-carboxamide in the cytosol. phosphoribosyl-AMP cyclohydrolase (EC 3.5.4.19), encoded by ASJ35_RS04520 and ASJ35_RS04520.
- 1-(5-Phosphoribosyl)-5-[(5-phosphoribosylamino)methylideneamino]imidazole-4-carboxamide ⇌ 5-[(5-phospho-1-deoxyribulos-1-ylamino)methylideneamino]-1-(5-phosphoribosyl)imidazole-4-carboxamide in the cytosol. 1-(5-phosphoribosyl)-5-[(5-phosphoribosylamino)methylideneamino)imidazole-4-carboxamide isomerase (EC 5.3.1.16), encoded by ASJ35_RS04530.
- L-glutamine + 5-[(5-phospho-1-deoxyribulos-1-ylamino)methylideneamino]-1-(5-phosphoribosyl)imidazole-4-carboxamide → 5-Amino-1-(5-Phospho-D-ribosyl)imidazole-4-carboxamide + D-erythro-1-(Imidazol-4-yl)glycerol 3-phosphate + L-glutamate + H+ in the cytosol. Imidazole-glycerol-3-phosphate synthase (EC 2.4.2.-), encoded by (ASJ35_RS08150 or ASJ35_RS04535) and (ASJ35_RS04525 or ASJ35_RS08155).
- D-erythro-1-(Imidazol-4-yl)glycerol 3-phosphate → H2O + 3-(Imidazol-4-yl)-2-oxopropyl phosphate in the cytosol. imidazoleglycerol-phosphate dehydratase (EC 4.2.1.19), encoded by ASJ35_RS04540.
- 2-Oxoglutarate + L-Histidinol phosphate ⇌ L-glutamate + 3-(Imidazol-4-yl)-2-oxopropyl phosphate in the cytosol. Histidinol-phosphate aminotransferase (EC 2.6.1.9), encoded by unknown gene and ASJ35_RS04545.
- H2O + L-Histidinol phosphate → L-Histidinol + phosphate in the cytosol. histidinol-phosphatase (EC 3.1.3.15), encoded by ASJ35_RS04515.
- H2O + imidazole-4-acetaldehyde + NAD+ → 2 H+ + imidazol-4-ylacetate + NADH in the cytosol. Imidazole Acetaldeyde Dehydrogenase (EC 1.2.1.3), encoded by ASJ35_RS12645 or ASJ35_RS16695.

Subsystem: Histidine metabolism